# Cationic antimicrobial peptide (CAMP) resistance - Lactobacillus kefiranofaciens subsp. kefiranofaciens
KEGG pathway lke01503
Organism: Lactobacillus kefiranofaciens subsp. kefiranofaciens (Prokaryotes > Bacteria > Bacilli > Lactobacillus)
Projected from a reference pathway through KEGG orthologs, so not all of it need apply to this organism.
Class: Human Diseases > Drug resistance: antimicrobial

## Interactions and regulation (reference wiring, genes placed by orthology)
* Key: -> activation, -| inhibition, => induced expression, =| repressed expression, --- binding, -+- dissociation, ..> indirect effect, -/- lost interaction, ... state change.
* WANG_1590 [dltD] --- WANG_1588 [dltB]
* WANG_1589 [dltC] --- D-Alanine

## Genes
* htrA (WANG_1648): S1 family peptidase [K04771; EC 3.4.21.107]
* WANG_1587: D-alanine--poly(phosphoribitol) ligase subunit 1 [K03367; EC 6.1.1.13]
* WANG_1588: Hypothetical protein [K03739]
* WANG_1589: D-alanine--poly(phosphoribitol) ligase subunit 2 [K14188; EC 6.1.1.13]
* WANG_1590: D-alanyl transfer protein [K03740]
